EMBL GEMs Pandoraea thiooxydans ATSB16: Glucan Metabolism
Organism: Pandoraea thiooxydans ATSB16
3 reactions and 1 gene.
The model file names no subsystems; reactions are grouped by the subsystem or pathway that their identifiers have in BiGG, VMH, KEGG or MetaCyc, so a group may be only a fragment of its pathway.

1. Glucan hydrolysis by beta-1,4- and beta-1,3 glucosidase (GLS2e)
   249 H2O + Beta-1,3/1,4-glucan (Barley, n=1500, Glc beta1->3,4 Glc) -> 250 Beta-1,3/1,4-glucan (Barley, n=6, Glc beta1->3,4 Glc)  (extracellular space)
   Genes: WP_047216185.1

2. Glucan hydrolysis by beta-1,4- and beta-1,3 glucosidase (GLS3e)
   309 H2O + Beta-1,3/1,4-glucan (Barley, n=1500, Glc beta1->3,4 Glc) -> 180 Beta-1,3/1,4-glucan (Barley, n=4, Glc beta1->3,4 Glc) + 130 Beta-1,3/1,4-glucan (Barley, n=6, Glc beta1->3,4 Glc)  (extracellular space)
   Genes: WP_047216185.1

3. Glucan hydrolysis by beta-1,4- and beta-1,3 glucosidase (GLSe)
   374 H2O + Beta-1,3/1,4-glucan (Barley, n=1500, Glc beta1->3,4 Glc) -> 375 Beta-1,3/1,4-glucan (Barley, n=4, Glc beta1->3,4 Glc)  (extracellular space)
   Genes: WP_047216185.1